A KEGG organism pathway
Organism: Aquihabitans daechungensis (Prokaryotes > Bacteria > Actinomycetota > Aquihabitans)
Derived from the reference map by orthology, which does not show that the pathway is active here.
Only part of this genome's gene assignments is listed here.

Reactions:
* L-Leucine <=> 4-Methyl-2-oxopentanoate. L-Leucine + 2-Oxoglutarate <=> 4-Methyl-2-oxopentanoate + L-Glutamate (R01090, EC 2.6.1.42). Catalysed by branched-chain amino acid aminotransferase: ACE2AJ_16675.
* Enzyme N6-(dihydrolipoyl)lysine => Enzyme N6-(lipoyl)lysine. Enzyme N6-(dihydrolipoyl)lysine + NAD+ <=> Enzyme N6-(lipoyl)lysine + NADH + H+ (R07618, EC 1.8.1.4). Catalysed by dihydrolipoyl dehydrogenase: lpdA (ACE2AJ_17510).
* (R)-Methylmalonyl-CoA <=> Succinyl-CoA (R00833, EC 5.4.99.2). Catalysed by methylmalonyl-CoA mutase: scpA (ACE2AJ_04350).
* 2-Methylacetoacetyl-CoA => Propanoyl-CoA + Acetyl-CoA. Propanoyl-CoA + Acetyl-CoA <=> CoA + 2-Methylacetoacetyl-CoA (R00927, EC 2.3.1.16). Catalysed by acetyl-CoA acyltransferase: ACE2AJ_17080.
* Acetyl-CoA <=> Acetoacetyl-CoA. 2 Acetyl-CoA <=> CoA + Acetoacetyl-CoA (R00238, EC 2.3.1.16, 2.3.1.9). Catalysed by acetyl-CoA C-acetyltransferase: ACE2AJ_11790, ACE2AJ_17175; acetyl-CoA acyltransferase: ACE2AJ_17080.
* L-Valine <=> 3-Methyl-2-oxobutanoic acid. L-Valine + 2-Oxoglutarate <=> 3-Methyl-2-oxobutanoic acid + L-Glutamate (R01214, EC 2.6.1.42). Catalysed by branched-chain amino acid aminotransferase: ACE2AJ_16675.
* L-Isoleucine <=> (S)-3-Methyl-2-oxopentanoic acid. L-Isoleucine + 2-Oxoglutarate <=> (S)-3-Methyl-2-oxopentanoic acid + L-Glutamate (R02199, EC 2.6.1.42). Catalysed by branched-chain amino acid aminotransferase: ACE2AJ_16675.

Name of this pathway: Valine, leucine and isoleucine degradation - Aquihabitans daechungensis
KEGG pathway adae00280
Class: Metabolism > Amino acid metabolism
